# Redox homeostasis > thiol-based redox regulation > thioredoxin reductase activities > ferredoxin-dependent thioredoxin reductase complex > catalytic subunit *(FTRc)

Organism: Solanum tuberosum
Source: MapMan bin assignment (Mercator4 v7, UniTato)

Genes assigned to this bin (1):
- Soltu.DM.02G032530

Identifier: 9.3.1.2.2
Parent bin: Redox homeostasis > thiol-based redox regulation > thioredoxin reductase activities > ferredoxin-dependent thioredoxin reductase complex
